L-kynurenine degradation in Roseibium suaedae

Class: Amino-acid degradation. Proteins placed by automatic annotation (unreviewed entries).

Sub-pathway: L-alanine and anthranilate from L-kynurenine
Step 1 of 1: kynureninase (EC 3.7.1.3). Genes: kynU (SAMN05444272_0475, A0A1M7A9U2)
  L-kynurenine + H2O = anthranilate + L-alanine + H(+) [RHEA:16813]
  3-hydroxy-L-kynurenine + H2O = 3-hydroxyanthranilate + L-alanine + H(+) [RHEA:25143]
